Secondary metabolism > phenolics > flavonoid biosynthesis > dihydroflavonols > flavonoid 3',5'-hydroxylase
Acer truncatum, MapMan bin assignment (PLAZA 5.0)

Identifier: 9.2.2.5.2
Parent bin: Secondary metabolism > phenolics > flavonoid biosynthesis > dihydroflavonols

Genes assigned to this bin (1):
- Atru.chr3.2953
